Pantothenate biosynthesis III

Organism: Triticum dicoccoides
Source: Plant Reactome R-TDI-1119568; GO: pantothenate biosynthetic process (GO:0015940)

Inferred computationally, by protein orthology, from the curated rice pathway; names of forms and residue numbers follow that pathway's proteins.

Parent pathway: Cofactor biosyntheses

Steps:

(1) pantoyl lactone+beta-alanine->pantothenate
pantoyl lactone + b-Ala => PanK
Location: cytosol
Enzyme or catalyst: Homologues of pantoate--beta-alanine ligase (LOC_OS03G63490.1), pantoate-beta-alanine ligase activity (EC 6.3.2.1)
Where:
  pantoyl lactone = (R)-pantolactone
  b-Ala = beta-alanine zwitterion
  PanK = (R)-pantothenate
  Homologues of pantoate--beta-alanine ligase (LOC_OS03G63490.1) = any of LOC119312902, TRIDC4AG049580
Leads on, in another pathway, to: Pantothenate kinase (in Pantothenate and coenzyme A biosynthesis III)

Participating genes (2): LOC119312902, TRIDC4AG049580